A KEGG organism pathway
Organism: Podospora pseudoanserina (Eukaryotes > Fungi > Ascomycetes > Sordariomycetes)
Genes are placed on KEGG's reference pathway by orthology. The organism may not use every step.

[Reaction sequence 1]
1. 1-Phosphatidyl-D-myo-inositol => (GlcNAc)1 (Ino-P)1. UDP-N-acetyl-D-glucosamine + 1-Phosphatidyl-D-myo-inositol <=> UDP + G00143 (R05916, EC 2.4.1.198). Catalysed by phosphatidylinositol N-acetylglucosaminyltransferase subunit A: SPT14 (QC764_310080); phosphatidylinositol N-acetylglucosaminyltransferase subunit H: QC764_308400; phosphatidylinositol N-acetylglucosaminyltransferase subunit C: GPI2 (QC764_117510); phosphatidylinositol N-acetylglucosaminyltransferase subunit Q: gpi1_1 (QC764_0085070); phosphatidylinositol N-acetylglucosaminyltransferase subunit P: QC764_106560; dolichol phosphate-mannose biosynthesis regulatory protein: dpm2 (QC764_709230).
2. (GlcNAc)1 (Ino-P)1 => (GlcN)1 (Ino-P)1. G00143 + H2O <=> G00144 + Acetate (R05917, EC 3.5.1.89). Catalysed by N-acetylglucosaminylphosphatidylinositol deacetylase: GPI12 (QC764_701520), QC764_703690.
3. (GlcN)1 (Ino-P)1 => (GlcN)1 (Ino(acyl)-P)1. G00144 + Palmitoyl-CoA <=> G00145 + CoA (R05918, EC 2.3.-.-). Catalysed by glucosaminylphosphatidylinositol acyltransferase: GWT1 (QC764_101850).
4. (GlcN)1 (Ino(acyl)-P)1 => (GlcN)1 (Ino(acyl)-P)1 (Man)1. Dolichyl phosphate D-mannose + G00145 <=> Dolichyl phosphate + G00146 (R05919, EC 2.4.1.-). Catalysed by GPI mannosyltransferase 1 subunit M: GPI14 (QC764_504930).
5. (GlcN)1 (Ino(acyl)-P)1 (Man)1 <=> (GlcN)1 (Ino(acyl)-P)1 (Man)2. G00146 + Dolichyl phosphate D-mannose <=> G13128 + Dolichyl phosphate (R12350, EC 2.4.1.-). Catalysed by GPI mannosyltransferase 2: GPI18 (QC764_407590).
6. (GlcN)1 (Ino(acyl)-P)1 (Man)2 <=> (GlcN)1 (Ino(acyl)-P)1 (Man)2 (EtN)1 (P)1. G13128 + Phosphatidylethanolamine <=> G00148 + 1,2-Diacyl-sn-glycerol (R12351, EC 2.7.-.-). Catalysed by GPI ethanolamine phosphate transferase 1: MCD4 (QC764_601250).
7. (GlcN)1 (Ino(acyl)-P)1 (Man)2 (EtN)1 (P)1 => (GlcN)1 (Ino(acyl)-P)1 (Man)3 (EtN)1 (P)1. Dolichyl phosphate D-mannose + G00148 <=> Dolichyl phosphate + G00149 (R05922, EC 2.4.1.-). Catalysed by GPI mannosyltransferase 3: GPI10 (QC764_710870).
8. (GlcN)1 (Ino(acyl)-P)1 (Man)3 (EtN)1 (P)1 => (GlcN)1 (Ino(acyl)-P)1 (Man)3 (EtN)2 (P)2. Phosphatidylethanolamine + G00149 <=> 1,2-Diacyl-sn-glycerol + G13044 (R08107, EC 2.7.-.-). Catalysed by GPI ethanolamine phosphate transferase 2/3 subunit F: GPI11 (QC764_202470); GPI ethanolamine phosphate transferase 3 subunit O: GPI13 (QC764_708290).
9. (GlcN)1 (Ino(acyl)-P)1 (Man)3 (EtN)2 (P)2 => (GlcN)1 (Ino(acyl)-P)1 (Man)3 (EtN)3 (P)3. Phosphatidylethanolamine + G13044 <=> 1,2-Diacyl-sn-glycerol + G13152 (R12702, EC 2.7.-.-). Catalysed by GPI ethanolamine phosphate transferase 2/3 subunit F: GPI11; ethanolamine phosphate transferase 2 subunit G: LAS21 (QC764_710600).

[Reaction sequence 2 (genes listed for only part of it)]
1. C22970 => C22971. C22970 + H2O <=> C22971 + Hexadecanoic acid (R13398, EC 3.-.-.-). Catalysed by GPI inositol-deacylase: BST1 (QC764_601440).
2. C22971 => C22963. C22971 + H2O <=> C22963 + Ethanolamine phosphate (R13399, EC 3.1.-.-). Catalysed by ethanolamine phosphate phosphodiesterase: QC764_108850.
3. C22963 => C22964. C22963 + H2O <=> C22964 + Unsaturated fatty acid (R13394, EC 3.1.1.-). Catalysed by post-GPI attachment to proteins factor 3: QC764_108190.
4. C22964 => C22965. Reaction R13396. No gene is listed for this step.

[Further reactions]
  Dolichyl phosphate D-mannose + (GlcN)1 (Ino(acyl)-P)1 (Man)3 (EtN)1 (P)1 => (GlcN)1 (Ino(acyl)-P)1 (Man)4 (EtN)1 (P)1. Dolichyl phosphate D-mannose + G00149 <=> Dolichyl phosphate + G00140 (R07129, EC 2.4.1.-). Catalysed by GPI mannosyltransferase 4: SMP3 (QC764_707410).
  (GlcN)1 (Ino(acyl)-P)1 (Man)4 (EtN)1 (P)1 + Phosphatidylethanolamine => (GlcN)1 (Ino(acyl)-P)1 (Man)4 (EtN)2 (P)2. Phosphatidylethanolamine + G00140 <=> 1,2-Diacyl-sn-glycerol + G00141 (R05923, EC 2.7.-.-). Catalysed by GPI ethanolamine phosphate transferase 2/3 subunit F: GPI11; GPI ethanolamine phosphate transferase 3 subunit O: GPI13.
  (GlcN)1 (Ino(acyl)-P)1 (Man)4 (EtN)2 (P)2 + Phosphatidylethanolamine => (GlcN)1 (Ino(acyl)-P)1 (Man)4 (EtN)3 (P)3. Phosphatidylethanolamine + G00141 <=> 1,2-Diacyl-sn-glycerol + G00151 (R05924, EC 2.7.-.-). Catalysed by GPI ethanolamine phosphate transferase 2/3 subunit F: GPI11; ethanolamine phosphate transferase 2 subunit G: LAS21.
  C22972 => Hexadecanoic acid + C22966. C22972 + H2O <=> C22966 + Hexadecanoic acid (R12687, EC 3.-.-.-). Catalysed by GPI inositol-deacylase: BST1.

[Other genes on the map]
  GAA1 (QC764_505990): Glycosyl phosphatidyl inositol protein transamidase complex subunit [K05289]
  GPI8 (QC764_0099560): glycosylphosphatidylinositol anchor biosynthesis [K05290]
  GPI17 (QC764_504710): GPI transamidase component [K05291]
  GPI16 (QC764_404750): Subunit of the glycosylphosphatidylinositol transamidase complex-like protein [K05292]
  QC764_101630: hypothetical protein [K05293]

The pathway described above: Glycosylphosphatidylinositol (GPI)-anchor biosynthesis - Podospora pseudoanserina
KEGG pathway ppsa00563
Class: Metabolism > Glycan biosynthesis and metabolism
